A KEGG organism pathway
Organism: Faecalibacterium taiwanense (Prokaryotes > Bacteria > Clostridia > Faecalibacterium)
The steps and any description are KEGG's general ones. This genome's genes are matched to them by orthology.
Only part of this genome's gene assignments is listed here.

[Genes]
* ligA (PXT33_008290): DNA ligase (NAD+) [K01972; EC 6.5.1.2]
* polA (PXT33_005000): DNA polymerase I [K02335; EC 2.7.7.7]
* uvrB (PXT33_009095): excinuclease ABC subunit B [K03702]
* mfd (PXT33_013815): transcription-repair coupling factor (superfamily II helicase) [K03723; EC 5.6.2.4]
* PXT33_008305: ATP-dependent DNA helicase [K10844; EC 5.6.2.3]

The pathway described above: Nucleotide excision repair - Faecalibacterium taiwanense
KEGG pathway ftk03420
Class: Genetic Information Processing > Replication and repair
